# Protein translocation > nucleus > nucleocytoplasmic transport > nuclear pore complex (NPC) > central subcomplex > nucleoporin (NUP58)

Organism: Olea europaea
Source: MapMan bin assignment (PLAZA 5.0)

Genes assigned to this bin (1):
- Oeu003952.2

Identifier: 23.5.1.1.6.3
Parent bin: Protein translocation > nucleus > nucleocytoplasmic transport > nuclear pore complex (NPC) > central subcomplex
